Coenzyme A biosynthesis in Rubrivivax gelatinosus IL144

Class: Cofactor biosynthesis. Proteins placed by automatic annotation (unreviewed entries).

Sub-pathway: CoA from (R)-pantothenate
Step 1 of 5: pantothenate kinase (EC 2.7.1.33). Genes: coaX (RGE_43750, I0HXH4)
  (R)-pantothenate + ATP = (R)-4'-phosphopantothenate + ADP + H(+) [RHEA:16373]
Step 3 of 5: phosphopantothenoylcysteine decarboxylase (EC 4.1.1.36); phosphopantothenate--cysteine ligase (CTP) (EC 6.3.2.5). Genes: coaBC (RGE_34880, I0HUZ0)
  N-[(R)-4-phosphopantothenoyl]-L-cysteine + H(+) = (R)-4'-phosphopantetheine + CO2 [RHEA:16793]
  (R)-4'-phosphopantothenate + L-cysteine + CTP = N-[(R)-4-phosphopantothenoyl]-L-cysteine + CMP + diphosphate + H(+) [RHEA:19397]
Step 4 of 5: pantetheine-phosphate adenylyltransferase (EC 2.7.7.3). Genes: kdtB (RGE_08660, I0HMH0)
  (R)-4'-phosphopantetheine + ATP + H(+) = 3'-dephospho-CoA + diphosphate [RHEA:19801]
Step 5 of 5: dephospho-CoA kinase (EC 2.7.1.24). Genes: coaE (RGE_42640, I0HX63)
  3'-dephospho-CoA + ATP = ADP + CoA + H(+) [RHEA:18245]
